Pathway: Monobactam biosynthesis - Paradevosia tibetensis
KEGG pathway yti00261
Organism: Paradevosia tibetensis (Prokaryotes > Bacteria > Alphaproteobacteria > Paradevosia)
Genes are placed on KEGG's reference pathway by orthology. The organism may not use every step.
Class: Metabolism > Biosynthesis of other secondary metabolites

Monobactams are beta-lactam antibiotics containing a monocyclic beta-lactam nucleus, which is structurally different from penicillin and cephalosporin core structures with another fused ring. This diagram shows biosynthesis of nocardicin A, a naturally occurring monobactam, via the pentapeptide formed by condensation of L-4-hydroxyphenylglycine (L-pHPG), L-arginine and L-serine. Other naturally occurring monobactams are also shown but the biosynthetic pathway is not yet fully characterized. Sulfazecin and other 3-aminomonobactamic acid derivatives are derived from serine or threonine, and tabtoxinine-beta-lactam is a phytotoxin. Aztreonam, a synthetic monobactam originally isolated as SQ 26,180 from Chromobacterium violaceum, is the first clinically used monobactam.

[Reactions]
  L-Aspartate => 4-Phospho-L-aspartate. ATP + L-Aspartate <=> ADP + 4-Phospho-L-aspartate (R00480, EC 2.7.2.4). Catalysed by aspartate kinase: FNA67_05990, FNA67_18960.
  Sulfate => Adenylyl sulfate. ATP + Sulfate <=> Diphosphate + Adenylyl sulfate (R00529, EC 2.7.7.4). Catalysed by bifunctional enzyme CysN/CysC: cysN (FNA67_11695); sulfate adenylyltransferase subunit 2: cysD (FNA67_11700).
  Pyruvate + L-Aspartate 4-semialdehyde => (2S,4S)-4-Hydroxy-2,3,4,5-tetrahydrodipicolinate. L-Aspartate 4-semialdehyde + Pyruvate <=> (2S,4S)-4-Hydroxy-2,3,4,5-tetrahydrodipicolinate + H2O (R10147, EC 4.3.3.7). Catalysed by 4-hydroxy-tetrahydrodipicolinate synthase: FNA67_05910, FNA67_06180, FNA67_09215, FNA67_12520, FNA67_17360, FNA67_19235.
  (2S,4S)-4-Hydroxy-2,3,4,5-tetrahydrodipicolinate => 2,3,4,5-Tetrahydrodipicolinate. 2,3,4,5-Tetrahydrodipicolinate + NAD+ + H2O <=> (2S,4S)-4-Hydroxy-2,3,4,5-tetrahydrodipicolinate + NADH + H+ (R04198, EC 1.17.1.8). Catalysed by 4-hydroxy-tetrahydrodipicolinate reductase: FNA67_21155.
  (2S,4S)-4-Hydroxy-2,3,4,5-tetrahydrodipicolinate => 2,3,4,5-Tetrahydrodipicolinate. 2,3,4,5-Tetrahydrodipicolinate + NADP+ + H2O <=> (2S,4S)-4-Hydroxy-2,3,4,5-tetrahydrodipicolinate + NADPH + H+ (R04199, EC 1.17.1.8). Catalysed by 4-hydroxy-tetrahydrodipicolinate reductase: FNA67_21155.
  (S)-4-Hydroxymandelate => 4-Hydroxyphenylglyoxylate. (S)-4-Hydroxymandelate + Oxygen <=> 4-Hydroxyphenylglyoxylate + Hydrogen peroxide (R06633, EC 1.1.3.46). Catalysed by 4-hydroxymandelate oxidase: FNA67_17300.

[Other genes on the map]
  FNA67_20805: aspartate-semialdehyde dehydrogenase [K00133; EC 1.2.1.11]

[Compounds on the reference map, across all species]
S-Adenosyl-L-methionine; Pyruvate; L-Aspartate; Sulfate; L-Arginine; L-Serine; L-Tyrosine; L-Threonine; Adenylyl sulfate; L-Aspartate 4-semialdehyde; Isonocardicin A; 3-(4-Hydroxyphenyl)pyruvate; Nocardicin E; Nocardicin A; 4-Phospho-L-aspartate; (S)-4-Hydroxymandelate; 4-Hydroxyphenylglyoxylate; 2,3,4,5-Tetrahydrodipicolinate; N-Acetyl-L-2-amino-6-oxopimelate; L-4-Hydroxyphenylglycine; SQ 26180; Nocardicin C; Isonocardicin C; Nocardicin G; (2S,4S)-4-Hydroxy-2,3,4,5-tetrahydrodipicolinate; C20911; C20912; C20913; C20914; C20915; C20916; Tabtoxin; Tabtoxinine-beta-lactam; Isotabtoxin; Tabtoxinine-delta-lactam; N1-Acetyl-tabtoxinine-beta-lactam; Sulfazecin; MM 42842; 3alpha-Hydroxy-3-aminoacylmonobactamic acid

[Related pathways]
  Alanine, aspartate and glutamate metabolism; Glycine, serine and threonine metabolism; Lysine biosynthesis; Phenylalanine, tyrosine and tryptophan biosynthesis
